Nitrotoluene degradation - Paenibacillus borealis
KEGG pathway pbd00633
Organism: Paenibacillus borealis (Prokaryotes > Bacteria > Bacilli > Paenibacillus)
Genes are placed on KEGG's reference pathway by orthology. The organism may not use every step.
Class: Metabolism > Xenobiotics biodegradation and metabolism

[Reactions]
Trinitrotoluene => 4-Hydroxylamino-2,6-dinitrotoluene. Trinitrotoluene + 2 NADPH + 2 H+ <=> 4-Hydroxylamino-2,6-dinitrotoluene + 2 NADP+ + H2O (R08014, EC 1.-.-.-). Catalysed by N-ethylmaleimide reductase: PBOR_08595.
2,4-Diamino-6-nitrotoluene <=> 2,4-Diamino-6-hydroxylaminotoluene (R08034, EC 1.2.7.1). Catalysed by pyruvate ferredoxin oxidoreductase alpha subunit: PBOR_20715; pyruvate ferredoxin oxidoreductase gamma subunit: PBOR_20720.
Trinitrotoluene => 4-Hydroxylamino-2,6-dinitrotoluene. Trinitrotoluene + 2 NADH + 2 H+ <=> 4-Hydroxylamino-2,6-dinitrotoluene + 2 NAD+ + H2O (R08017, EC 1.-.-.-). Catalysed by N-ethylmaleimide reductase: PBOR_08595.
Trinitrotoluene => 2-Hydroxylamino-4,6-dinitrotoluene. Trinitrotoluene + 2 NADH + 2 H+ <=> 2-Hydroxylamino-4,6-dinitrotoluene + 2 NAD+ + H2O (R08042, EC 1.-.-.-). Catalysed by N-ethylmaleimide reductase: PBOR_08595.
